MapMan bin: Protein biosynthesis > ribosome biogenesis > large ribosomal subunit (LSU) > LSU proteome
Species: Brassica rapa
Database: MapMan bin assignment (PLAZA 5.0)
Identifier: 17.1.2.1
Parent bin: Protein biosynthesis > ribosome biogenesis > large ribosomal subunit (LSU)
Child terms with annotated genes: Protein biosynthesis > ribosome biogenesis > large ribosomal subunit (LSU) > LSU proteome > component RPL3 (6); Protein biosynthesis > ribosome biogenesis > large ribosomal subunit (LSU) > LSU proteome > component RPL10a (6); Protein biosynthesis > ribosome biogenesis > large ribosomal subunit (LSU) > LSU proteome > component RPL11 (7); Protein biosynthesis > ribosome biogenesis > large ribosomal subunit (LSU) > LSU proteome > component RPL12 (6); Protein biosynthesis > ribosome biogenesis > large ribosomal subunit (LSU) > LSU proteome > component RPL13 (4); Protein biosynthesis > ribosome biogenesis > large ribosomal subunit (LSU) > LSU proteome > component RPL13a (6); Protein biosynthesis > ribosome biogenesis > large ribosomal subunit (LSU) > LSU proteome > component RPL14 (4); Protein biosynthesis > ribosome biogenesis > large ribosomal subunit (LSU) > LSU proteome > component RPL15 (3); Protein biosynthesis > ribosome biogenesis > large ribosomal subunit (LSU) > LSU proteome > component RPL17 (7); Protein biosynthesis > ribosome biogenesis > large ribosomal subunit (LSU) > LSU proteome > component RPL18 (5); Protein biosynthesis > ribosome biogenesis > large ribosomal subunit (LSU) > LSU proteome > component RPL18a (6); Protein biosynthesis > ribosome biogenesis > large ribosomal subunit (LSU) > LSU proteome > component RPL4 (5); Protein biosynthesis > ribosome biogenesis > large ribosomal subunit (LSU) > LSU proteome > component RPL19 (5); Protein biosynthesis > ribosome biogenesis > large ribosomal subunit (LSU) > LSU proteome > component RPL21 (6); Protein biosynthesis > ribosome biogenesis > large ribosomal subunit (LSU) > LSU proteome > component RPL22 (8); Protein biosynthesis > ribosome biogenesis > large ribosomal subunit (LSU) > LSU proteome > component RPL23 (6); Protein biosynthesis > ribosome biogenesis > large ribosomal subunit (LSU) > LSU proteome > component RPL23a (6); Protein biosynthesis > ribosome biogenesis > large ribosomal subunit (LSU) > LSU proteome > component RPL24 (2); Protein biosynthesis > ribosome biogenesis > large ribosomal subunit (LSU) > LSU proteome > component RPL26 (3); Protein biosynthesis > ribosome biogenesis > large ribosomal subunit (LSU) > LSU proteome > component RPL27 (5); Protein biosynthesis > ribosome biogenesis > large ribosomal subunit (LSU) > LSU proteome > component RPL27a (6); Protein biosynthesis > ribosome biogenesis > large ribosomal subunit (LSU) > LSU proteome > component RPL28 (7); Protein biosynthesis > ribosome biogenesis > large ribosomal subunit (LSU) > LSU proteome > component RPL5 (4); Protein biosynthesis > ribosome biogenesis > large ribosomal subunit (LSU) > LSU proteome > component RPL29 (3); Protein biosynthesis > ribosome biogenesis > large ribosomal subunit (LSU) > LSU proteome > component RPL30 (5); Protein biosynthesis > ribosome biogenesis > large ribosomal subunit (LSU) > LSU proteome > component RPL31 (6); Protein biosynthesis > ribosome biogenesis > large ribosomal subunit (LSU) > LSU proteome > component RPL32 (4); Protein biosynthesis > ribosome biogenesis > large ribosomal subunit (LSU) > LSU proteome > component RPL34 (5); Protein biosynthesis > ribosome biogenesis > large ribosomal subunit (LSU) > LSU proteome > component RPL35 (6); Protein biosynthesis > ribosome biogenesis > large ribosomal subunit (LSU) > LSU proteome > component RPL35a (5); Protein biosynthesis > ribosome biogenesis > large ribosomal subunit (LSU) > LSU proteome > component RPL36 (6); Protein biosynthesis > ribosome biogenesis > large ribosomal subunit (LSU) > LSU proteome > component RPL36a (5); Protein biosynthesis > ribosome biogenesis > large ribosomal subunit (LSU) > LSU proteome > component RPL37 (8); Protein biosynthesis > ribosome biogenesis > large ribosomal subunit (LSU) > LSU proteome > component RPL6 (5); Protein biosynthesis > ribosome biogenesis > large ribosomal subunit (LSU) > LSU proteome > component RPL37a (2); Protein biosynthesis > ribosome biogenesis > large ribosomal subunit (LSU) > LSU proteome > component RPL38 (6); Protein biosynthesis > ribosome biogenesis > large ribosomal subunit (LSU) > LSU proteome > component RPL39 (6); Protein biosynthesis > ribosome biogenesis > large ribosomal subunit (LSU) > LSU proteome > component RPL40 (4); Protein biosynthesis > ribosome biogenesis > large ribosomal subunit (LSU) > LSU proteome > component RPL41 (1); Protein biosynthesis > ribosome biogenesis > large ribosomal subunit (LSU) > LSU proteome > component RPP0 (4); Protein biosynthesis > ribosome biogenesis > large ribosomal subunit (LSU) > LSU proteome > component RPP1 (6); Protein biosynthesis > ribosome biogenesis > large ribosomal subunit (LSU) > LSU proteome > component RPP2 (7); Protein biosynthesis > ribosome biogenesis > large ribosomal subunit (LSU) > LSU proteome > component RPP3 (2); Protein biosynthesis > ribosome biogenesis > large ribosomal subunit (LSU) > LSU proteome > component RPL7 (8); Protein biosynthesis > ribosome biogenesis > large ribosomal subunit (LSU) > LSU proteome > component RPL7a (6); Protein biosynthesis > ribosome biogenesis > large ribosomal subunit (LSU) > LSU proteome > component RPL8 (7); Protein biosynthesis > ribosome biogenesis > large ribosomal subunit (LSU) > LSU proteome > component RPL9 (5); Protein biosynthesis > ribosome biogenesis > large ribosomal subunit (LSU) > LSU proteome > component RPL10 (5)

Protein biosynthesis > ribosome biogenesis > large ribosomal subunit (LSU) > LSU proteome > component RPL3 (6):
BraA06t27423Z, BraA01t02785Z, BraA09t37582Z, BraA06t27425Z, BraA02t07734Z, BraA01t03166Z

Protein biosynthesis > ribosome biogenesis > large ribosomal subunit (LSU) > LSU proteome > component RPL10a (6):
- BraA02t05660Z
- BraA03t10386Z
- BraA04t17668Z
- BraA06t23747Z
- BraA07t29543Z
- BraA10t43920Z

Protein biosynthesis > ribosome biogenesis > large ribosomal subunit (LSU) > LSU proteome > component RPL11 (7):
- BraA01t01021Z
- BraA02t07964Z
- BraA03t14233Z
- BraA04t15971Z
- BraA06t27503Z
- BraA09t37796Z
- BraA09t40566Z

Protein biosynthesis > ribosome biogenesis > large ribosomal subunit (LSU) > LSU proteome > component RPL12 (6):
BraA04t18319Z, BraA03t11293Z, BraA04t16318Z, BraA10t43866Z, BraA09t40108Z, BraA07t29843Z

Protein biosynthesis > ribosome biogenesis > large ribosomal subunit (LSU) > LSU proteome > component RPL13 (4):
- BraA01t02413Z
- BraA06t24955Z
- BraA06t25742Z
- BraA09t36320Z

Protein biosynthesis > ribosome biogenesis > large ribosomal subunit (LSU) > LSU proteome > component RPL13a (6):
BraA02t08752Z, BraA03t13527Z, BraA07t28526Z, BraA09t36097Z, BraA06t26807Z, BraA09t36945Z

Protein biosynthesis > ribosome biogenesis > large ribosomal subunit (LSU) > LSU proteome > component RPL14 (4):
BraA01t01778Z, BraA03t14778Z, BraA07t27943Z, BraA08t34010Z

Protein biosynthesis > ribosome biogenesis > large ribosomal subunit (LSU) > LSU proteome > component RPL15 (3):
- BraA03t14130Z
- BraA03t14106Z
- BraA08t33294Z

Protein biosynthesis > ribosome biogenesis > large ribosomal subunit (LSU) > LSU proteome > component RPL17 (7):
- BraA03t11569Z
- BraA07t30879Z
- BraA07t28968Z
- BraA07t31026Z
- BraA08t34582Z
- BraA02t06485Z
- BraA09t39359Z

Protein biosynthesis > ribosome biogenesis > large ribosomal subunit (LSU) > LSU proteome > component RPL18 (5):
- BraA09t36184Z
- BraA01t04483Z
- BraA02t08855Z
- BraA03t12596Z
- BraA06t26651Z

Protein biosynthesis > ribosome biogenesis > large ribosomal subunit (LSU) > LSU proteome > component RPL18a (6):
BraA03t11172Z, BraA08t34432Z, BraA05t20065Z, BraA03t13040Z, BraA05t22294Z, BraA04t18145Z

Protein biosynthesis > ribosome biogenesis > large ribosomal subunit (LSU) > LSU proteome > component RPL4 (5):
BraA01t04292Z, BraA03t09476Z, BraA03t12761Z, BraA05t22723Z, BraA10t45324Z

Protein biosynthesis > ribosome biogenesis > large ribosomal subunit (LSU) > LSU proteome > component RPL19 (5):
- BraA03t12292Z
- BraA05t22107Z
- BraA09t35825Z
- BraA09t42197Z
- BraA10t42421Z

Protein biosynthesis > ribosome biogenesis > large ribosomal subunit (LSU) > LSU proteome > component RPL21 (6):
BraA06t23848Z, BraA08t35353Z, BraA08t35358Z, BraA09t37505Z, BraA09t41878Z, BraA09t41886Z

Protein biosynthesis > ribosome biogenesis > large ribosomal subunit (LSU) > LSU proteome > component RPL22 (8):
- BraA01t04477Z
- BraA05t22961Z
- BraA06t26656Z
- BraA09t42193Z
- BraA09t36181Z
- BraA02t08852Z
- BraA10t42425Z
- BraA03t12594Z

Protein biosynthesis > ribosome biogenesis > large ribosomal subunit (LSU) > LSU proteome > component RPL23 (6):
BraA05t23050Z, BraA03t12535Z, BraA10t42557Z, BraA08t35591Z, BraA09t42114Z, BraA09t42116Z

Protein biosynthesis > ribosome biogenesis > large ribosomal subunit (LSU) > LSU proteome > component RPL23a (6):
- BraA03t11446Z
- BraA04t16176Z
- BraA04t16179Z
- BraA04t18464Z
- BraA05t19657Z
- BraA09t40275Z

Protein biosynthesis > ribosome biogenesis > large ribosomal subunit (LSU) > LSU proteome > component RPL24 (2):
BraA04t17010Z, BraA07t29730Z

Protein biosynthesis > ribosome biogenesis > large ribosomal subunit (LSU) > LSU proteome > component RPL26 (3):
- BraA01t02351Z
- BraA03t13872Z
- BraA09t39774Z

Protein biosynthesis > ribosome biogenesis > large ribosomal subunit (LSU) > LSU proteome > component RPL27 (5):
BraA01t02170Z, BraA01t03415Z, BraA03t13412Z, BraA05t21527Z, BraA08t33151Z

Protein biosynthesis > ribosome biogenesis > large ribosomal subunit (LSU) > LSU proteome > component RPL27a (6):
BraA02t06727Z BraA07t29147Z BraA07t30739Z BraA07t31266Z BraA08t34758Z BraA09t39641Z

Protein biosynthesis > ribosome biogenesis > large ribosomal subunit (LSU) > LSU proteome > component RPL28 (7):
BraA05t21282Z, BraA03t14954Z, BraA09t41303Z, BraA02t07686Z, BraA07t27902Z, BraA08t33926Z, BraA09t36896Z

Protein biosynthesis > ribosome biogenesis > large ribosomal subunit (LSU) > LSU proteome > component RPL5 (4):
- BraA03t13552Z
- BraA03t13553Z
- BraA06t26838Z
- BraA07t28481Z

Protein biosynthesis > ribosome biogenesis > large ribosomal subunit (LSU) > LSU proteome > component RPL29 (3):
- BraA03t12662Z
- BraA01t04420Z
- BraA05t22855Z

Protein biosynthesis > ribosome biogenesis > large ribosomal subunit (LSU) > LSU proteome > component RPL30 (5):
BraA01t03654Z, BraA03t13238Z, BraA05t21930Z, BraA07t30416Z, BraA07t31839Z

Protein biosynthesis > ribosome biogenesis > large ribosomal subunit (LSU) > LSU proteome > component RPL31 (6):
BraA01t02795Z, BraA02t05964Z, BraA08t34037Z, BraA09t36897Z, BraA09t41302Z, BraA10t43496Z

Protein biosynthesis > ribosome biogenesis > large ribosomal subunit (LSU) > LSU proteome > component RPL32 (4):
BraA06t27457Z, BraA03t14191Z, BraA09t37834Z, BraA01t00954Z

Protein biosynthesis > ribosome biogenesis > large ribosomal subunit (LSU) > LSU proteome > component RPL34 (5):
BraA07t30781Z BraA02t06662Z BraA02t08614Z BraA08t34699Z BraA09t36021Z

Protein biosynthesis > ribosome biogenesis > large ribosomal subunit (LSU) > LSU proteome > component RPL35 (6):
- BraA01t04297Z
- BraA02t04726Z
- BraA03t12766Z
- BraA04t18456Z
- BraA05t22733Z
- BraA10t45340Z

Protein biosynthesis > ribosome biogenesis > large ribosomal subunit (LSU) > LSU proteome > component RPL35a (5):
BraA02t06970Z BraA04t16138Z BraA07t30586Z BraA07t31554Z BraA09t40328Z

Protein biosynthesis > ribosome biogenesis > large ribosomal subunit (LSU) > LSU proteome > component RPL36 (6):
- BraA05t19801Z
- BraA03t11316Z
- BraA04t18353Z
- BraA07t29862Z
- BraA09t40134Z
- BraA01t02764Z

Protein biosynthesis > ribosome biogenesis > large ribosomal subunit (LSU) > LSU proteome > component RPL36a (5):
BraA08t34392Z, BraA04t16465Z, BraA01t03289Z, BraA07t28699Z, BraA03t13465Z

Protein biosynthesis > ribosome biogenesis > large ribosomal subunit (LSU) > LSU proteome > component RPL37 (8):
BraA05t20811Z, BraA09t38227Z, BraA03t14068Z, BraA02t08794Z, BraA06t23408Z, BraA05t22165Z, BraA03t13121Z, BraA08t32267Z

Protein biosynthesis > ribosome biogenesis > large ribosomal subunit (LSU) > LSU proteome > component RPL6 (5):
- BraA02t06953Z
- BraA06t24585Z
- BraA07t31539Z
- BraA08t34969Z
- BraA09t41361Z

Protein biosynthesis > ribosome biogenesis > large ribosomal subunit (LSU) > LSU proteome > component RPL37a (2):
BraA07t30143Z BraA09t40683Z

Protein biosynthesis > ribosome biogenesis > large ribosomal subunit (LSU) > LSU proteome > component RPL38 (6):
- BraA03t11634Z
- BraA04t15938Z
- BraA04t18736Z
- BraA05t19364Z
- BraA07t30115Z
- BraA09t40617Z

Protein biosynthesis > ribosome biogenesis > large ribosomal subunit (LSU) > LSU proteome > component RPL39 (6):
BraA03t15154Z BraA03t15160Z BraA04t17551Z BraA05t23154Z BraA08t33794Z BraA09t40981Z

Protein biosynthesis > ribosome biogenesis > large ribosomal subunit (LSU) > LSU proteome > component RPL40 (4):
BraA03t11247Z, BraA05t19919Z, BraA05t19922Z, BraA09t40030Z

Protein biosynthesis > ribosome biogenesis > large ribosomal subunit (LSU) > LSU proteome > component RPL41 (1):
BraA04t18513Z

Protein biosynthesis > ribosome biogenesis > large ribosomal subunit (LSU) > LSU proteome > component RPP0 (4):
BraA03t11471Z, BraA05t22755Z, BraA01t04313Z, BraA03t12784Z

Protein biosynthesis > ribosome biogenesis > large ribosomal subunit (LSU) > LSU proteome > component RPP1 (6):
BraA03t12342Z, BraA08t35671Z, BraA09t35769Z, BraA09t36288Z, BraA09t42230Z, BraA10t42355Z

Protein biosynthesis > ribosome biogenesis > large ribosomal subunit (LSU) > LSU proteome > component RPP2 (7):
BraA03t11861Z, BraA07t29550Z, BraA04t17677Z, BraA09t36004Z, BraA04t16933Z, BraA02t08596Z, BraA06t26967Z

Protein biosynthesis > ribosome biogenesis > large ribosomal subunit (LSU) > LSU proteome > component RPP3 (2):
- BraA02t05931Z
- BraA10t43555Z

Protein biosynthesis > ribosome biogenesis > large ribosomal subunit (LSU) > LSU proteome > component RPL7 (8):
- BraA02t07317Z
- BraA02t08190Z
- BraA03t11674Z
- BraA04t18780Z
- BraA05t19408Z
- BraA06t27328Z
- BraA07t30327Z
- BraA09t37930Z

Protein biosynthesis > ribosome biogenesis > large ribosomal subunit (LSU) > LSU proteome > component RPL7a (6):
- BraA01t01560Z
- BraA03t11816Z
- BraA03t14631Z
- BraA04t15768Z
- BraA05t19029Z
- BraA09t40880Z

Protein biosynthesis > ribosome biogenesis > large ribosomal subunit (LSU) > LSU proteome > component RPL8 (7):
BraA03t15474Z, BraA06t26278Z, BraA03t13927Z, BraA07t28061Z, BraA08t34158Z, BraA01t00247Z, BraA09t39884Z

Protein biosynthesis > ribosome biogenesis > large ribosomal subunit (LSU) > LSU proteome > component RPL9 (5):
- BraA09t38430Z
- BraA09t38869Z
- BraA09t37646Z
- BraA02t07657Z
- BraA02t07824Z

Protein biosynthesis > ribosome biogenesis > large ribosomal subunit (LSU) > LSU proteome > component RPL10 (5):
BraA02t06669Z, BraA06t24212Z, BraA07t30775Z, BraA07t31191Z, BraA08t35123Z
